# Sulfur metabolism - Mammaliicoccus fleurettii
KEGG pathway sff00920
Organism: Mammaliicoccus fleurettii (Prokaryotes > Bacteria > Bacilli > Mammaliicoccus)
Projected from a reference pathway through KEGG orthologs, so not all of it need apply to this organism.
Class: Metabolism > Energy metabolism

Sulfur is an essential element for life and the metabolism of organic sulfur compounds plays an important role in the global sulfur cycle. Sulfur occurs in various oxidation states ranging from +6 in sulfate to -2 in sulfide (H2S). Sulfate reduction can occur in both an energy consuming assimilatory pathway and an energy producing dissimilatory pathway. The assimilatory pathway, which is found in a wide range of organisms, produces reduced sulfur compounds for the biosynthesis of S-containing amino acids and does not lead to direct excretion of sulfide. In the dissimilatory pathway, which is restricted to obligatory anaerobic bacterial and archaeal lineages, sulfate (or sulfur) is the terminal electron acceptor of the respiratory chain producing large quantities of inorganic sulfide. Both pathways start from the activation of sulfate by reaction with ATP to form adenylyl sulfate (APS). In the assimilatory pathway APS is converted to 3'-phosphoadenylyl sulfate (PAPS) and then reduced to sulfite, and sulfite is further reduced to sulfide by the assimilatory sulfite reductase. In the dissimilatory pathway APS is directly reduced to sulfite, and sulfite is further reduced to sulfide by the dissimilatory sulfite reductase. The capacity for oxidation of sulfur is quite widespread among bacteria and archaea, comprising phototrophs and chemolithoautotrophs. The SOX (sulfur-oxidation) system is a well-known sulfur oxidation pathway and is found in both photosynthetic and non-photosynthetic sulfur-oxidizing bacteria. Green sulfur bacteria and purple sulfur bacteria carry out anoxygenic photosynthesis with reduced sulfur compounds such as sulfide and elemental sulfur, as well as thiosulfate (in some species with the SOX system), as the electron donor for photoautotrophic growth. In some chemolithoautotrophic sulfur oxidizers (such as Thiobacillus denitrificans), it has been suggested that dissimilatory sulfur reduction enzymes operate in the reverse direction, forming a sulfur oxidation pathway from sulfite to APS and then to sulfate.

## Cysteine biosynthesis, serine => cysteine (module M00021, complete in this genome)
Step 1: L-Serine => O-Acetyl-L-serine. L-Serine + Acetyl-CoA <=> O-Acetyl-L-serine + CoA (R00586, EC 2.3.1.30). Catalysed by serine O-acetyltransferase: cysE (FOB90_08850).
Step 2: O-Acetyl-L-serine + Hydrogen sulfide => L-Cysteine. O-Acetyl-L-serine + Hydrogen sulfide <=> L-Cysteine + Acetate (R00897, EC 2.5.1.47). Catalysed by cysteine synthase: cysK (FOB90_08665).

## Further reactions
  3'-Phosphoadenylyl sulfate => Adenylyl sulfate. 3'-Phosphoadenylyl sulfate + H2O <=> Adenylyl sulfate + Orthophosphate (R00508, EC 3.1.3.7). Catalysed by bifunctional oligoribonuclease and PAP phosphatase NrnA: FOB90_02430.
  O-Succinyl-L-homoserine + Hydrogen sulfide => Succinate + L-Homocysteine. O-Succinyl-L-homoserine + Hydrogen sulfide <=> L-Homocysteine + Succinate (R01288, EC 2.5.1.48). Catalysed by cystathionine gamma-synthase: FOB90_07945.
  L-Homocysteine => Hydrogen sulfide. L-Homocysteine + H2O <=> Hydrogen sulfide + Ammonia + 2-Oxobutanoate (R01283, EC 4.4.1.2). Catalysed by cystathionine gamma-lyase / homocysteine desulfhydrase: FOB90_08365.
  L-Homoserine => O-Succinyl-L-homoserine. Succinyl-CoA + L-Homoserine <=> CoA + O-Succinyl-L-homoserine (R01777, EC 2.3.1.46). Catalysed by homoserine O-acetyltransferase/O-succinyltransferase: FOB90_07740.
  Alkanesulfonate => Sulfite. Alkanesulfonate + Reduced FMN + Oxygen <=> Aldehyde + FMN + Sulfite + H2O (R07210, EC 1.14.14.5). Catalysed by FMN reductase: ssuE (FOB90_06625).
  Methanesulfonic acid => Sulfite. Methanesulfonic acid + Reduced FMN + Oxygen <=> FMN + Sulfite + H2O + Formaldehyde (R10206, EC 1.14.14.34, 1.14.14.5). Catalysed by FMN reductase: ssuE.

## Modules complete in this genome
  Cysteine biosynthesis, serine => cysteine (M00021)
